# Amino acid metabolism > serine group amino acid biosynthesis > glycine

Organism: Zea mays
Source: MapMan bin assignment (MapMan store resource 537)

Amino acid metabolism > serine group amino acid biosynthesis > glycine > serine hydroxymethyltransferase (SHM) (4):
- LOC100381786 (uncharacterized LOC100381786)
- LOC100286146 (uncharacterized LOC100286146)
- LOC100191532 (serine hydroxymethyltransferase)
- LOC100192461 (uncharacterized LOC100192461)

Identifier: 4.4.3
Parent bin: Amino acid metabolism > serine group amino acid biosynthesis
Child terms with annotated genes: Amino acid metabolism > serine group amino acid biosynthesis > glycine > serine hydroxymethyltransferase (SHM) (4)
